One subsystem of EMBL GEMs Vagococcus penaei CD276, a genome-scale metabolic model of Vagococcus penaei CD276: 3 reactions and 3 genes.
The model file names no subsystems; reactions are grouped by the subsystem or pathway that their identifiers have in BiGG, VMH, KEGG or MetaCyc, so a group may be only a fragment of its pathway.

reaction | equation | compartment | EC | gene rule | PMID
Glutamine synthetase | ATP + L-Glutamate + Ammonium → ADP + L-Glutamine + H+ + Phosphate | cytosol | 6.3.1.2 | WP_077275274.1 | -
Glutamate Decarboxylase | L-Glutamate + H+ → 4-Aminobutanoate + CO2 | cytosol | 4.1.1.15 | WP_077275563.1 | -
Glutamate dehydrogenase (NADP) | L-Glutamate + H2O + Nicotinamide adenine dinucleotide phosphate ⇌ 2-Oxoglutarate + H+ + Nicotinamide adenine dinucleotide phosphate - reduced + Ammonium | cytosol | 1.4.1.4 | WP_077275007.1 | -

Subsystem: Glutamate metabolism